# Phytohormone action > abscisic acid > perception and signalling > receptor activities > recruitment factor (CAR)

Organism: Petunia axillaris
Source: MapMan bin assignment (PLAZA 5.0)

Genes assigned to this bin (7):
Peaxi162Scf00005g00618, Peaxi162Scf00159g01641, Peaxi162Scf00159g01649, Peaxi162Scf00180g00128, Peaxi162Scf00207g00035, Peaxi162Scf00911g00008, Peaxi162Scf01159g00027

Identifier: 11.1.2.1.2
Parent bin: Phytohormone action > abscisic acid > perception and signalling > receptor activities
